Organism: Candidatus Planktophila vernalis. Proteins placed by automatic annotation (unreviewed entries).

Sub-pathway: UDP from UMP (UMPK route)
Step 1 of 1: UMP kinase (EC 2.7.4.22). Genes: pyrH (A7sIIA15_02445, A0A249KSH2)
  UMP + ATP = UDP + ADP [RHEA:24400]

Sub-pathway: CTP from UDP
Step 2 of 2: CTP synthase (glutamine hydrolyzing) (EC 6.3.4.2). Genes: pyrG (A7sIIA15_03765, A0A249KT95)
  UTP + L-glutamine + ATP + H2O = CTP + L-glutamate + ADP + phosphate + 2 H(+) [RHEA:26426]
  UTP + NH4(+) + ATP = CTP + ADP + phosphate + 2 H(+) [RHEA:16597]
  L-glutamine + H2O = L-glutamate + NH4(+) [RHEA:15889]

Pathway: CTP biosynthesis via de novo pathway (pyrimidine metabolism) in Candidatus Planktophila vernalis.
